Organism: Paenibacillus phyllosphaerae. Proteins placed by automatic annotation (unreviewed entries).

Member: glycerol-3-phosphate dehydrogenase [NAD(P)(+)] (EC 1.1.1.94); glycerol-3-phosphate dehydrogenase (NAD(+)) (EC 1.1.1.8). Genes: gpsA (FHS18_001320, A0A7W5AV46)
  sn-glycerol 3-phosphate + NAD(+) = dihydroxyacetone phosphate + NADH + H(+) [RHEA:11092]
  sn-glycerol 3-phosphate + NADP(+) = dihydroxyacetone phosphate + NADPH + H(+) [RHEA:11096]
Member: heptaprenylglyceryl phosphate synthase (EC 2.5.1.n9). Genes: pcrB (FHS18_006329, A0A7W5B4D9)
  sn-glycerol 1-phosphate + all-trans-heptaprenyl diphosphate = 3-heptaprenyl-sn-glycero-1-phosphate + diphosphate [RHEA:33495]

Pathway: glycerophospholipid metabolism (membrane lipid metabolism) in Paenibacillus phyllosphaerae.
